A KEGG organism pathway
Organism: Mesorhizobium maamorense (Prokaryotes > Bacteria > Alphaproteobacteria > Mesorhizobium)
Genes are placed on KEGG's reference pathway by orthology. The organism may not use every step.
Only part of this genome's gene assignments is listed here.

## Reaction sequence 1 (genes listed for only part of it)
(1) 5-Phospho-alpha-D-ribose 1-diphosphate <=> 1-(5-Phospho-D-ribosyl)-ATP. 1-(5-Phospho-D-ribosyl)-ATP + Diphosphate <=> ATP + 5-Phospho-alpha-D-ribose 1-diphosphate (R01071, EC 2.4.2.17). Catalysed by ATP phosphoribosyltransferase: hisG (ACIU1A_19245); ATP phosphoribosyltransferase regulatory subunit: ACIU1A_19250.
(2) 1-(5-Phospho-D-ribosyl)-ATP => Phosphoribosyl-AMP. Reaction R04035.
(3) Phosphoribosyl-AMP => 5-(5-Phospho-D-ribosylaminoformimino)-1-(5-phosphoribosyl)-imidazole-4-carboxamide. Phosphoribosyl-AMP + H2O <=> 5-(5-Phospho-D-ribosylaminoformimino)-1-(5-phosphoribosyl)-imidazole-4-carboxamide (R04037, EC 3.5.4.19). Catalysed by phosphoribosyl-AMP cyclohydrolase: hisI (ACIU1A_12530).
(4) 5-(5-Phospho-D-ribosylaminoformimino)-1-(5-phosphoribosyl)-imidazole-4-carboxamide => N-(5'-Phospho-D-1'-ribulosylformimino)-5-amino-1-(5''-phospho-D-ribosyl)-4-imidazolecarboxamide. Reaction R04640.
(5) N-(5'-Phospho-D-1'-ribulosylformimino)-5-amino-1-(5''-phospho-D-ribosyl)-4-imidazolecarboxamide => D-erythro-1-(Imidazol-4-yl)glycerol 3-phosphate. Reaction R04558.
(6) D-erythro-1-(Imidazol-4-yl)glycerol 3-phosphate => 3-(Imidazol-4-yl)-2-oxopropyl phosphate. Reaction R03457.
(7) 3-(Imidazol-4-yl)-2-oxopropyl phosphate <=> L-Histidinol phosphate. Reaction R03243.
(8) L-Histidinol phosphate => L-Histidinol. L-Histidinol phosphate + H2O <=> L-Histidinol + Orthophosphate (R03013, EC 3.1.3.15). Catalysed by histidinol-phosphatase: hisN (ACIU1A_22925).
(9) L-Histidinol => L-Histidinal. L-Histidinol + NAD+ <=> L-Histidinal + NADH + H+ (R03012, EC 1.1.1.23). Catalysed by histidinol dehydrogenase: hisD (ACIU1A_20375).
(10) L-Histidinal => L-Histidine. L-Histidinal + H2O + NAD+ <=> L-Histidine + NADH + H+ (R01163, EC 1.1.1.23). Catalysed by histidinol dehydrogenase: hisD.

## Reaction sequence 2 (genes listed for only part of it)
(1) L-Histidine => Urocanate. L-Histidine <=> Urocanate + Ammonia (R01168, EC 4.3.1.3). Catalysed by histidine ammonia-lyase: hutH (ACIU1A_04580), hutH (ACIU1A_08365).
(2) Urocanate => 4-Imidazolone-5-propanoate. Reaction R02914.
(3) 4-Imidazolone-5-propanoate => N-Formimino-L-glutamate. 4-Imidazolone-5-propanoate + H2O <=> N-Formimino-L-glutamate (R02288, EC 3.5.2.7). Catalysed by imidazolonepropionase: hutI (ACIU1A_08360).
(4) N-Formimino-L-glutamate => N-Formyl-L-glutamate. Reaction R02286.
(5) N-Formyl-L-glutamate => L-Glutamate. N-Formyl-L-glutamate + H2O <=> Formate + L-Glutamate (R00525, EC 3.5.1.68). Catalysed by N-formylglutamate deformylase: hutG (ACIU1A_08370).

Name of this pathway: Histidine metabolism - Mesorhizobium maamorense
KEGG pathway meor00340
Class: Metabolism > Amino acid metabolism

## Modules complete in this genome
- Histidine biosynthesis, PRPP => histidine (M00026)
